A KEGG organism pathway
Organism: Paracoccus versutus (Prokaryotes > Bacteria > Alphaproteobacteria > Paracoccus)
The steps and any description are KEGG's general ones. This genome's genes are matched to them by orthology.

Reactions:
* trans-Cinnamate => cis-3-(3-Carboxyethenyl)-3,5-cyclohexadiene-1,2-diol. trans-Cinnamate + Oxygen + NADH + H+ <=> cis-3-(3-Carboxyethenyl)-3,5-cyclohexadiene-1,2-diol + NAD+ (R06783, EC 1.14.12.19). Catalysed by 3-phenylpropionate/trans-cinnamate dioxygenase ferredoxin reductase component: E3U25_00695, E3U25_17565.
* 2-(1,2-Epoxy-1,2-dihydrophenyl)acetyl-CoA <=> 2-Oxepin-2(3H)-ylideneacetyl-CoA (R09837, EC 5.3.3.18). Catalysed by 2-(1,2-epoxy-1,2-dihydrophenyl)acetyl-CoA isomerase: E3U25_07880.
* 3-Oxo-5,6-dehydrosuberyl-CoA => 5-Carboxy-2-pentenoyl-CoA. 3-Oxo-5,6-dehydrosuberyl-CoA + CoA <=> 5-Carboxy-2-pentenoyl-CoA + Acetyl-CoA (R09839, EC 2.3.1.223). Catalysed by 2-(1,2-epoxy-1,2-dihydrophenyl)acetyl-CoA isomerase: E3U25_07880.
* 5-Carboxy-2-pentenoyl-CoA => (3S)-3-Hydroxyadipyl-CoA. 5-Carboxy-2-pentenoyl-CoA + H2O <=> (3S)-3-Hydroxyadipyl-CoA (R06942, EC 4.2.1.17). Catalysed by enoyl-CoA hydratase: E3U25_00735.
* (3S)-3-Hydroxyadipyl-CoA => 3-Oxoadipyl-CoA. (3S)-3-Hydroxyadipyl-CoA + NAD+ <=> 3-Oxoadipyl-CoA + NADH + H+ (R06941, EC 1.1.1.157). Catalysed by 3-hydroxybutyryl-CoA dehydrogenase: E3U25_12615, E3U25_21345.
* Phenylpropanoate => cis-3-(Carboxy-ethyl)-3,5-cyclo-hexadiene-1,2-diol. Phenylpropanoate + Oxygen + NADH + H+ <=> cis-3-(Carboxy-ethyl)-3,5-cyclo-hexadiene-1,2-diol + NAD+ (R06782, EC 1.14.12.19). Catalysed by 3-phenylpropionate/trans-cinnamate dioxygenase ferredoxin reductase component: E3U25_00695, E3U25_17565.
* Phenylpyruvate <=> L-Phenylalanine. L-Phenylalanine + 2-Oxoglutarate <=> Phenylpyruvate + L-Glutamate (R00694, EC 2.6.1.1, 2.6.1.9). Catalysed by aspartate aminotransferase: E3U25_02880, E3U25_10440; aspartate aminotransferase: E3U25_22625; histidinol-phosphate aminotransferase: E3U25_14115, E3U25_22740, E3U25_24715.
* D-Phenylalanine => Phenylpyruvate. D-Phenylalanine + H2O + Quinone <=> Phenylpyruvate + Ammonia + Hydroquinone (R01374, EC 1.4.5.1). Catalysed by D-amino-acid dehydrogenase: E3U25_16355.
* Phenylpyruvate => 2-Hydroxyphenylacetate. Phenylpyruvate + Oxygen <=> 2-Hydroxyphenylacetate + CO2 (R01372, EC 1.13.11.27). Catalysed by 4-hydroxyphenylpyruvate dioxygenase: hppD (E3U25_04965).
* D-Phenylalanine <=> Phenylpyruvate. D-Phenylalanine + 2-Oxoglutarate <=> Phenylpyruvate + D-Glutamate (R01582, EC 2.6.1.21). Catalysed by D-alanine transaminase: E3U25_16385.
* 2-Phenylacetamide => Phenylacetic acid. 2-Phenylacetamide + H2O <=> Phenylacetic acid + Ammonia (R02540, EC 3.5.1.4). Catalysed by amidase: E3U25_13085.
* L-Phenylalanine => 2-Phenylacetamide. L-Phenylalanine + Oxygen <=> 2-Phenylacetamide + CO2 (R00698, EC 1.11.1.21). Catalysed by catalase-peroxidase: katG (E3U25_21630).

The pathway described above: Phenylalanine metabolism - Paracoccus versutus
KEGG pathway pver00360
Class: Metabolism > Amino acid metabolism
